Histidine metabolism in Streptomyces thermoautotrophicus UBT1
Subsystem of EMBL GEMs Streptomyces thermoautotrophicus UBT1, a genome-scale metabolic model of Streptomyces thermoautotrophicus UBT1. It holds 16 reactions and 18 genes.
The model file names no subsystems; reactions are grouped by the subsystem or pathway that their identifiers have in BiGG, VMH, KEGG or MetaCyc, so a group may be only a fragment of its pathway.

1. Allantoate amidinohydrolase  reversible (ALLTAHr), EC 3.5.3.4
   Allantoate + H2O ⇌ (-)-Ureidoglycolate + Urea  (cytosol)

2. Phosphoribosylpyrophosphate synthetase (PRPPS), EC 2.7.6.1
   ATP + Alpha-D-Ribose 5-phosphate ⇌ AMP + H+ + 5-Phospho-alpha-D-ribose 1-diphosphate  (cytosol)
   Genes: WP_066884167.1 or WP_066892576.1

3. ATP phosphoribosyltransferase (ATPPRT), EC 2.4.2.17
   ATP + 5-Phospho-alpha-D-ribose 1-diphosphate → Diphosphate + 1-(5-Phosphoribosyl)-ATP  (cytosol)
   Genes: WP_066886486.1

4. Phosphoribosyl-ATP pyrophosphatase (PRATPP), EC 3.6.1.31
   H2O + 1-(5-Phosphoribosyl)-ATP → H+ + Diphosphate + 1-(5-Phosphoribosyl)-AMP  (cytosol)
   Genes: WP_066886483.1

5. Phosphoribosyl-AMP cyclohydrolase (PRAMPC), EC 3.5.4.19
   H2O + 1-(5-Phosphoribosyl)-AMP → 1-(5-Phosphoribosyl)-5-[(5-phosphoribosylamino)methylideneamino]imidazole-4-carboxamide  (cytosol)
   Genes: WP_066885860.1

6. 1-(5-phosphoribosyl)-5-[(5-phosphoribosylamino)methylideneamino)imidazole-4-carboxamide isomerase (PRMICI), EC 5.3.1.16
   1-(5-Phosphoribosyl)-5-[(5-phosphoribosylamino)methylideneamino]imidazole-4-carboxamide ⇌ 5-[(5-phospho-1-deoxyribulos-1-ylamino)methylideneamino]-1-(5-phosphoribosyl)imidazole-4-carboxamide  (cytosol)
   Genes: WP_066885821.1

7. Imidazole-glycerol-3-phosphate synthase (IG3PS), EC 4.1.3.-
   L-Glutamine + 5-[(5-phospho-1-deoxyribulos-1-ylamino)methylideneamino]-1-(5-phosphoribosyl)imidazole-4-carboxamide → 5-Amino-1-(5-Phospho-D-ribosyl)imidazole-4-carboxamide + D-erythro-1-(Imidazol-4-yl)glycerol 3-phosphate + L-Glutamate + H+  (cytosol)
   Genes: WP_066885827.1

8. Imidazoleglycerol-phosphate dehydratase (IGPDH), EC 4.2.1.19
   D-erythro-1-(Imidazol-4-yl)glycerol 3-phosphate → H2O + 3-(Imidazol-4-yl)-2-oxopropyl phosphate  (cytosol)
   Genes: WP_066885812.1

9. Histidinol-phosphate transaminase (HSTPT), EC 2.6.1.9
   L-Glutamate + 3-(Imidazol-4-yl)-2-oxopropyl phosphate → 2-Oxoglutarate + L-Histidinol phosphate  (cytosol)
   Genes: WP_066883174.1 or WP_066885809.1 or WP_079101952.1

10. Histidinol-phosphatase (HISTP), EC 3.1.3.15
   H2O + L-Histidinol phosphate → L-Histidinol + Phosphate  (cytosol)
   Genes: WP_066888141.1

11. Histidinol dehydrogenase (HISTD), EC 1.1.1.23
   H2O + L-Histidinol + 2 NAD+ → 3 H+ + L-Histidine + 2 NADH  (cytosol)
   Genes: WP_067069459.1

12. Histidase r (HISDr), EC 4.3.1.3
   L-Histidine → Ammonium + Urocanate  (cytosol)
   Genes: WP_066888029.1 or WP_067069105.1

13. Urocanase (URCN), EC 4.2.1.49
   H2O + Urocanate → 4-Imidazolone-5-propanoate  (cytosol)
   Genes: WP_066888018.1

14. Imidazolonepropionase (IZPN), EC 3.5.2.7
   H2O + 4-Imidazolone-5-propanoate → H+ + N-Formimidoyl-L-glutamate  (cytosol)
   Genes: WP_066888012.1

15. FORGLUIH, EC 3.5.3.13
   2 H+ + H2O + N-Formimidoyl-L-glutamate → Ammonia + N-Formyl-L-glutamate  (cytosol)
   Genes: WP_066888014.1

16. N-Formyl-L-glutamate amidohydrolase (NFORGLUAH), EC 3.5.1.68
   H2O + N-Formyl-L-glutamate → Formate + L-Glutamate + 2 H+  (cytosol)

Genes: WP_066886486.1, WP_066888014.1, WP_066888029.1, WP_067069105.1, WP_067069459.1, WP_066888141.1, WP_066883174.1, WP_066885809.1, WP_079101952.1, WP_066885827.1, WP_066885812.1, WP_066888012.1, WP_066885860.1, WP_066886483.1, WP_066885821.1, WP_066884167.1, WP_066892576.1, WP_066888018.1